Organism: Magnolia biondii
Source: MapMan bin assignment (PLAZA 5.0)

Genes assigned to this bin (3):
- MBI04_g06222_MAGBIO
- MBI19_g33447_MAGBIO
- MBI10_g40701_MAGBIO

MapMan bin: Cell cycle organisation > cytokinesis > phragmoplast microtubule organization > Kinesin-12-regulating protein kinase (TIO)
Identifier: 13.4.3.2
Parent bin: Cell cycle organisation > cytokinesis > phragmoplast microtubule organization
